7,8-dihydroneopterin triphosphate biosynthesis in Exiguobacterium oxidotolerans

Class: Cofactor biosynthesis. Proteins placed by automatic annotation (unreviewed entries).

Sub-pathway: 7,8-dihydroneopterin triphosphate from GTP
Step 1 of 1: GTP cyclohydrolase I (EC 3.5.4.16). Genes: folEB (EXIGUO9Y_380081, A0A653IGQ4)
  GTP + H2O = 7,8-dihydroneopterin 3'-triphosphate + formate + H(+) [RHEA:17473]
